Lewinella sp. LCG006

Carbohydrate-active enzymes of this genome, by CAZy family (locus or protein name [GenBank protein]).
Taxonomy ID: 3231911
Lineage: cellular organisms; Bacteria; Pseudomonadati; FCB group; Bacteroidota/Chlorobiota group; Bacteroidota; Saprospiria; Saprospirales; Lewinellaceae; Lewinella; unclassified Lewinella
Glycoside Hydrolases (GH) in 90 proteins; GlycosylTransferases (GT) in 59 proteins; Polysaccharide Lyases (PL) in 10 proteins; Carbohydrate Esterases (CE) in 9 proteins; Carbohydrate-Binding Modules (CBM) in 18 proteins

GH1
  AB0L18_13405 [XDA14247.1]
  AB0L18_23775 [XDA10911.1]
GH2
  AB0L18_03925 [XDA12392.1]
  AB0L18_14230 [XDA09046.1]
  AB0L18_24075 [XDA10970.1]
  AB0L18_00995 [XDA11826.1]
  AB0L18_24620 [XDA11074.1]
GH3
  AB0L18_13655 [XDA08933.1]
  AB0L18_03635 [XDA12335.1]
  AB0L18_24860 [XDA11120.1]
  AB0L18_17530 (BglX) [XDA09690.1]
  AB0L18_14445 [XDA09087.1]
  AB0L18_00565 [XDA11743.1]
  AB0L18_16790 [XDA09543.1]
  AB0L18_08740 [XDA13332.1]
GH5
  AB0L18_08545 [XDA13299.1]
GH13
  AB0L18_07220 [XDA13040.1]
  AB0L18_18475 (PulA) [XDA09875.1]
  AB0L18_21365 [XDA10443.1]
  AB0L18_00555 [XDA11741.1]
  AB0L18_20955 [XDA10364.1]
  AB0L18_06805 [XDA12959.1]
  AB0L18_17870 [XDA09757.1]
  AB0L18_16130 [XDA09415.1]
  AB0L18_12805 [XDA14127.1]
GH13+CBM26
  AB0L18_13360 [XDA14238.1]
GH16
  AB0L18_01170 [XDA11861.1]
GH20
  AB0L18_10280 [XDA13632.1]
  AB0L18_14340 [XDA09066.1]
GH23
  AB0L18_07735 [XDA13142.1]
  AB0L18_13740 [XDA08950.1]
GH23+CBM50
  AB0L18_06510 [XDA12900.1]
  AB0L18_07730 [XDA13141.1]
GH25
  AB0L18_08340 [XDA13261.1]
GH26
  AB0L18_20985 [XDA10370.1]
GH28
  AB0L18_20130 [XDA10202.1]
GH31
  AB0L18_24100 [XDA10975.1]
  AB0L18_20085 [XDA10193.1]
  AB0L18_24055 [XDA10966.1]
GH32
  AB0L18_18740 [XDA09926.1]
GH36
  AB0L18_20435 [XDA10262.1]
GH37
  AB0L18_14140 (TreF) [XDA09030.1]
GH43
  AB0L18_11055 [XDA13787.1]
  AB0L18_11045 [XDA13785.1]
  AB0L18_11060 [XDA14285.1]
  AB0L18_24065 [XDA10968.1]
  AB0L18_05475 [XDA12694.1]
GH43+CBM91
  AB0L18_20270 [XDA10229.1]
GH51
  AB0L18_11050 [XDA13786.1]
  AB0L18_11070 [XDA13789.1]
GH53
  AB0L18_24625 [XDA11075.1]
GH57
  AB0L18_02090 [XDA12038.1]
GH63
  AB0L18_23530 [XDA10864.1]
GH65
  AB0L18_15125 [XDA09219.1]
GH73
  AB0L18_08790 [XDA13342.1]
  AB0L18_12085 [XDA13985.1]
  AB0L18_21380 [XDA10446.1]
  AB0L18_17895 [XDA09762.1]
  AB0L18_11820 [XDA13933.1]
GH73+CBM50
  AB0L18_07915 [XDA13178.1]
GH88
  AB0L18_03930 [XDA12393.1]
GH97
  AB0L18_15005 [XDA09198.1]
  AB0L18_11100 [XDA13795.1]
GH105
  AB0L18_20255 [XDA10226.1]
  AB0L18_24050 [XDA10965.1]
GH106
  AB0L18_24035 [XDA10962.1]
GH109
  AB0L18_05025 [XDA12605.1]
GH113
  AB0L18_18110 [XDA09803.1]
GH117
  AB0L18_24070 [XDA10969.1]
GH127
  AB0L18_11065 [XDA13788.1]
GH130
  AB0L18_17810 [XDA09745.1]
  AB0L18_17795 [XDA09742.1]
GH144
  AB0L18_17515 [XDA09687.1]
  AB0L18_17525 [XDA09689.1]
GH149
  AB0L18_01560 [XDA11939.1]
GH158
  AB0L18_01275 [XDA11882.1]
  AB0L18_01180 [XDA11863.1]
GH171
  AB0L18_18590 [XDA09897.1]
  AB0L18_16675 [XDA09520.1]
GHnc
  AB0L18_00895 [XDA11806.1]
  AB0L18_15760 [XDA09344.1]
  AB0L18_25815 [XDA11304.1]
GT1
  AB0L18_12250 (fragment) [XDA14018.1]
GT2
  AB0L18_23460 [XDA10850.1]
  AB0L18_25995 [XDA11340.1]
  AB0L18_13580 [XDA08918.1]
  AB0L18_02280 [XDA12076.1]
  AB0L18_11315 [XDA13834.1]
  AB0L18_21945 [XDA10556.1]
  AB0L18_21405 [XDA10451.1]
  AB0L18_08500 [XDA13290.1]
  AB0L18_13595 [XDA08921.1]
  AB0L18_15035 [XDA09202.1]
  AB0L18_00805 [XDA11788.1]
  AB0L18_19000 [XDA09977.1]
  AB0L18_12705 [XDA14108.1]
  AB0L18_24305 [XDA11013.1]
  AB0L18_24795 [XDA11108.1]
  AB0L18_24990 [XDA11144.1]
  AB0L18_21420 [XDA10454.1]
  AB0L18_00800 [XDA11787.1]
  AB0L18_13565 [XDA08915.1]
  AB0L18_08960 [XDA13375.1]
  AB0L18_11215 [XDA13815.1]
  AB0L18_16885 [XDA09562.1]
  AB0L18_25050 [XDA11155.1]
  AB0L18_22170 [XDA10601.1]
  AB0L18_07965 [XDA13186.1]
GT4
  AB0L18_22265 [XDA10619.1]
  AB0L18_11245 [XDA13821.1]
  AB0L18_11355 [XDA13841.1]
  AB0L18_00160 [XDA11662.1]
  AB0L18_00110 [XDA11652.1]
  AB0L18_21990 [XDA10565.1]
  AB0L18_24985 [XDA11143.1]
  AB0L18_10720 [XDA13720.1]
  AB0L18_13555 [XDA08913.1]
  AB0L18_11345 [XDA14289.1]
  AB0L18_11255 (fragment) [XDA14288.1]
  AB0L18_00900 [XDA11807.1]
  AB0L18_24790 [XDA11107.1]
  AB0L18_21955 [XDA10558.1]
  AB0L18_22085 [XDA10584.1]
  AB0L18_21985 [XDA10564.1]
  AB0L18_06955 [XDA12989.1]
  AB0L18_05280 (BshA) [XDA12655.1]
  AB0L18_00130 (fragment) [XDA11656.1]
GT5
  AB0L18_09420 (fragment) [XDA13466.1]
  AB0L18_20715 (GlgA) [XDA10316.1]
GT9
  AB0L18_13865 [XDA08975.1]
GT19
  AB0L18_18805 (LpxB) [XDA09938.1]
GT28
  AB0L18_26470 (MurG) [XDA11434.1]
GT35
  AB0L18_26530 (GlgP) [XDA11445.1]
GT51
  AB0L18_07810 [XDA13157.1]
  AB0L18_16235 (PbpC) [XDA09435.1]
  AB0L18_15270 [XDA09247.1]
GT84+GH189+GH94
  AB0L18_00405 [XDA11711.1]
GT119
  AB0L18_03090 (RodA) [XDA12228.1]
  AB0L18_26475 [XDA11435.1]
GTnc
  AB0L18_20895 [XDA10352.1]
  AB0L18_07715 [XDA13138.1]
PL1
  AB0L18_20135 [XDA10203.1]
  AB0L18_20235 [XDA10222.1]
PL1+CE8
  AB0L18_20205 (fragment) [XDA10216.1]
PL6
  AB0L18_18655 [XDA09910.1]
PL7
  AB0L18_18650 [XDA09909.1]
  AB0L18_18645 [XDA09908.1]
PL10
  AB0L18_20120 (PelA) [XDA10200.1]
PL22
  AB0L18_24030 [XDA10961.1]
PL38
  AB0L18_03910 [XDA12389.1]
  AB0L18_03915 [XDA12390.1]
CE4
  AB0L18_05270 [XDA12653.1]
CE8
  AB0L18_20265 [XDA10228.1]
CE11
  AB0L18_03425 [XDA12294.1]
CE12
  AB0L18_24060 [XDA10967.1]
  AB0L18_20145 [XDA10205.1]
CE14
  AB0L18_14515 (Bshb1) [XDA09101.1]
CE20
  AB0L18_20795 [XDA10332.1]
  AB0L18_24025 [XDA10960.1]
CBM6+GH16
  AB0L18_00760 [XDA11779.1]
CBM32
  AB0L18_26325 [XDA11406.1]
CBM48+GH13
  AB0L18_16340 (GlgB) [XDA09455.1]
CBM50
  AB0L18_14095 [XDA09021.1]
CBM50+CBM50+CBM50
  AB0L18_24085 [XDA10972.1]
CBM85+GH10
  AB0L18_14470 [XDA09092.1]
CBM98+CBM48+GH13
  AB0L18_16245 [XDA09436.1]
CBM102+CBM102
  AB0L18_17390 [XDA09663.1]
CBM102+CBM102+CBM102+CBM102+CBM102
  AB0L18_17520 [XDA09688.1]
CBM102+GH16
  AB0L18_03970 [XDA12401.1]
CBMnc+CBMnc
  AB0L18_13365 [XDA14239.1]
CBMnc+CBMnc+GH77
  AB0L18_17505 [XDA09685.1]